A KEGG organism pathway
Organism: Rhizoctonia solani (Eukaryotes > Fungi > Basidiomycetes > Agaricomycetes)
The steps and any description are KEGG's general ones. This genome's genes are matched to them by orthology.
Only part of this genome's gene assignments is listed here.

Interactions and regulation (reference wiring, genes placed by orthology):
- RhiXN_05005 [PAK1] activates RhiXN_11431 [RAC1].
- RhiXN_06187 [ARF6] activates RhiXN_11431 [RAC1].
- RhiXN_09226 [PRKCA] indirectly activates RhiXN_10063 [P38] and RhiXN_00549 [ERK]/RhiXN_00551 [ERK].

Genes:
- RhiXN_09226: protein kinase C [K02677; EC 2.7.11.13]
- RhiXN_02036: glycogen synthase kinase 3 beta [K03083; EC 2.7.11.26]
- RhiXN_00549: mitogen activated protein kinase [K04371; EC 2.7.11.24]
- RhiXN_00551: mitogen activated protein kinase kinase [K04371; EC 2.7.11.24]
- RhiXN_11431: Ras-related protein Rac1 [K04392]
- RhiXN_05005: P21-activated kinase 1 [K04409; EC 2.7.11.1]
- RhiXN_10063: mitogen activated protein kinase [K04441; EC 2.7.11.24]
- RhiXN_08877: small guanosine triphosphatase family (GTPase)-like Ras family protein [K04513]
- RhiXN_12136: actin-related protein 2\/3 complex subunit 5 [K05754]
- RhiXN_06297: actin-related protein 2\/3 complex subunit 4 [K05755]
- RhiXN_04367: actin-related protein 2\/3 complex subunit 3 [K05756]
- RhiXN_05121: actin-related protein 2\/3 complex subunit 3 [K05757]
- RhiXN_03297: actin-related protein 2\/3 complex subunit 2 [K05758]
- RhiXN_07765: Tubulin/FtsZ family, GTPase domain [K07375]
- RhiXN_06187: ADP-ribosylation factor family [K07941]
- RhiXN_11485: myosin regulatory light chain, invertebrate [K12757]
- RhiXN_04814: actin [K17260]
- RhiXN_02689: actin [K18584]

The pathway described above: IgSF CAM signaling - Rhizoctonia solani
KEGG pathway rsx04517
